Organism: Wolinella succinogenes DSM 1740, genome GCF_000196135.1 (Campylobacterota); 12 of 15 orthologous groups of one pathway present.

- AccA, Acetyl-CoA carboxylase alpha subunit (COG0825; EC 6.4.1.2): WS_RS03065 (WP_011138559.1, 311 aa)
- AccB, Biotin carboxyl carrier protein (COG0511): WS_RS02770 (WP_011138499.1, 601 aa), WS_RS05150 (WP_011138963.1, 153 aa)
- AccC, Biotin carboxylase (COG0439; EC 6.3.4.14): WS_RS05155 (WP_011138964.1, 448 aa)
- AccD, Acetyl-CoA carboxylase beta subunit (COG0777; EC 6.4.1.2): WS_RS00785 (WP_011138120.1, 289 aa)
- FabD, Malonyl CoA-acyl carrier protein transacylase (COG0331; EC 2.3.1.39): WS_RS02590 (WP_011138463.1, 312 aa)
- FabH, 3-oxoacyl-[acyl-carrier-protein] synthase III (COG0332; EC 2.3.1.41;EC 2.3.1.180): WS_RS09345 (WP_011139773.1, 330 aa)
- FabG, 3-oxoacyl-[acyl-carrier-protein] reductase (COG1028; EC 1.1.1.100): WS_RS03080 (WP_011138562.1, 247 aa), WS_RS10465 (WP_011139992.1, 256 aa)
- FabA, 3-hydroxymyristoyl/3-hydroxydecanoyl-[acyl carrier protein] dehydratase (COG0764; EC 4.2.1.59): WS_RS00285 (WP_011138029.1, 151 aa)
- FabI, Enoyl-[acyl-carrier-protein] reductase (COG0623; EC 1.3.1.9): WS_RS02085 (WP_011138367.1, 272 aa)
- FabB, 3-oxoacyl-[acyl-carrier-protein] synthase (COG0304; EC 2.3.1.41): WS_RS03070 (WP_011138560.1, 413 aa)
- CaiA, Acyl-CoA dehydrogenase (COG1960; EC 1.3.99.-): WS_RS08595 (WP_011139626.1, 374 aa)
- AcpP, Acyl carrier protein (COG0236): WS_RS03075 (WP_011138561.1, 76 aa)
Not found in this genome: PaaJ (COG0183), FadB (COG1250), CaiD (COG1024)

Pathway or system: Fatty acids biosynthesis.
